Organism: Durio zibethinus
Source: MapMan bin assignment (PLAZA 5.0)

Genes assigned to this bin (2):
- Duzib052G1117
- Duzib248G0674

MapMan bin: Multi-process regulation > Programmed Cell Death (PCD) system > LSD-interacting PCD regulatory protein (GILP)
Identifier: 27.2.2
Parent bin: Multi-process regulation > Programmed Cell Death (PCD) system
